Target: Garre1
Organism: Mus musculus (translated from human by orthology)
Identifier: Q8C5X1

Regulation collected from pathway and interaction resources:
1. Myc (Myc proto-oncogene protein) inhibits Garre1 [SPIKE; PMID 17093053]
2. Ar (Androgen receptor) regulates transcription of Garre1 [HTRIdb; PMID 20610535]
3. Foxp3 (Forkhead box protein P3) regulates transcription of Garre1 [HTRIdb; PMID 20554955]